Organism: Rattus norvegicus (translated from human by orthology)
Evidence: text mining, prediction, high-throughput screens or automatic expansion of pathway diagrams; not curated as such by hand

Text-mined or predicted regulation:
Tnf (Tumor necrosis factor) acts on [this gene product] [REACH, Sparser; PMID 25301843, 30586719]
Cdk1 (Cyclin-dependent kinase 1) acts on [this gene product] [RLIMS-P; PMID 27713878]
Sqstm1 (Sequestosome-1) acts on [this gene product] [REACH, Sparser; PMID 28039525]
Signalling regulators without a cited paper, each acts on [this gene product]: A6IVN4, Dusp3, Dusp7 [Reactome]
A0A8I5ZW83 induces transcription of [this gene product] [GEREDB; PMID 20551324]
A6HC66 regulates transcription of [this gene product] [HTRIdb, PAZAR, DoRothEA confidence D; PMID 19828020]
Klf2 (Krueppel-like factor 2) induces transcription of [this gene product] [ExTRI; PMID 20628425]
Nr4a2 induces transcription of [this gene product] [ExTRI; PMID 17020917]
Transcription factors without a cited paper, each regulates transcription of [this gene product]: E2f4 [ARACNe-GTEx, PAZAR, DoRothEA confidence D]; Ets1, Foxp1 [PAZAR, DoRothEA confidence D]; Myc [RegNetwork, TRED, DoRothEA confidence D]; Sp2 [ReMap, DoRothEA confidence D]

Target: Mapk7
Identifier: E9PTH2